Anther and pollen development

Organism: Nymphaea colorata
Source: Plant Reactome R-NCO-8986768; GO: anther development (GO:0048653)

Inferred computationally, by protein orthology, from the curated rice pathway; names of forms and residue numbers follow that pathway's proteins.

Parent pathway: Reproductive structure development

Steps (the source gives no order):

(1) Localization of CP1
Outputs: NC9G0168890
Takes place in: extracellular region

(2) Localization of DEX1
Outputs: NC5G0048580
Takes place in: endoplasmic reticulum membrane

(3) Localization of DPW
Outputs: NC10G0143540
Takes place in: plastid

Participating genes (3): NC10G0143540, NC5G0048580, NC9G0168890